# Base excision repair - Chlorobium limicola
KEGG pathway cli03410
Organism: Chlorobium limicola (Prokaryotes > Bacteria > Chlorobiota > Chlorobium)
Derived from the reference map by orthology, which does not show that the pathway is active here.
Class: Genetic Information Processing > Replication and repair

Genes:
* Clim_1208: 8-oxoguanine DNA glycosylase domain protein [K03660; EC 3.2.2.-, 4.2.99.18]
* Clim_1990: endonuclease III [K10773; EC 3.2.2.-, 4.2.99.18]
* Clim_1393: HhH-GPD family protein [K03575; EC 3.2.2.31]
* Clim_2057: DNA-3-methyladenine glycosylase [K03652; EC 3.2.2.21]
* Clim_0265: phage SPO1 DNA polymerase-related protein [K21929; EC 3.2.2.27]
* Clim_0146: exodeoxyribonuclease III Xth [K01142; EC 3.1.11.2]
* Clim_1768: apurinic endonuclease Apn1 [K01151; EC 3.1.21.2]
* Clim_0473: DNA polymerase I [K02335; EC 2.7.7.7]
* Clim_0558: single-stranded-DNA-specific exonuclease RecJ [K07462; EC 3.1.-.-]
* Clim_2016: DNA ligase, NAD-dependent [K01972; EC 6.5.1.2]
